Redox homeostasis > thiol-based redox regulation > thioredoxin activities > plastidial thioredoxin (CDSP32)
Olea europaea, MapMan bin assignment (PLAZA 5.0)

Identifier: 10.4.3.10
Parent bin: Redox homeostasis > thiol-based redox regulation > thioredoxin activities

Genes assigned to this bin (1):
- Oeu007384.1
